A KEGG organism pathway
Organism: Leptopilina boulardi (Eukaryotes > Animals > Insects > Hymenoptera)
Genes are placed on KEGG's reference pathway by orthology. The organism may not use every step.
Only part of this genome's gene assignments is listed here.

[Interactions and regulation (reference wiring, genes placed by orthology)]
- 127284609 [BMP2] activates tkv/sax/127288813 [BMPR1B].
- tkv/sax/127288813 [BMPR1B] activates Mad/127285880 [SMAD9] by phosphorylation.
- tkv/sax/127288813 [BMPR1B] binds wit and fra.
- sog inhibits gbb/127284609 [BMP2]/127283065 [BMP7].
- gbb/127284609 [BMP2]/127283065 [BMP7] activates wit.
- Mad/127285880 [SMAD9] activates Med.
- rl inhibits Mad/127285880 [SMAD9] and Smox.
- Smox activates Med.
- babo activates Smox by phosphorylation.
- Dad inhibits Smox and Mad/127285880 [SMAD9].
- Dad binds Smurf.
- Smurf inhibits babo.
- The complex of Med + Smox activates the complex of Dp + 127290056 [E2F4_5] + 127288248 [RBL1].
- The complex of SkpA/127285778 [SKP1] + Cul1/127283271 [CUL1] + Roc1a inhibits Smox.
- 127283053 [SKI] binds the complex of HDAC1/127286693 [HDAC1_2] + Sin3A.
- The complex of 127283053 [SKI] + HDAC1/127286693 [HDAC1_2] + Sin3A inhibits Med.
- 127280459 [TGIF1] inhibits Smox.
- sax activates Smox by phosphorylation.
- Rho1 activates 127279795 [ROCK1].
- mts/Pp2A-29B activates S6k/127290636 [RPS6KB] by dephosphorylation.

[Genes]
- SkpA (127284798): S-phase kinase-associated protein 1 [K03094]
- 127285778: S-phase kinase-associated protein 1-like isoform X1 [K03094]
- Cul1 (127277518): cullin-1 [K03347]
- 127283271: cullin-1-like [K03347]
- Pp2A-29B (127283971): serine/threonine-protein phosphatase 2A 65 kDa regulatory subunit A alpha isoform [K03456]
- Roc1a (127278836): E3 ubiquitin-protein ligase RBX1 [K03868; EC 2.3.2.32]
- rl (127287649): mitogen-activated protein kinase 1 [K04371; EC 2.7.11.24]
- mts (127285179): serine/threonine-protein phosphatase 2A catalytic subunit alpha isoform [K04382; EC 3.1.3.16]
- 127284552: CREB-binding protein-like isoform X1 [K04498; EC 2.3.1.48]
- Med (127282625): mothers against decapentaplegic homolog 4 [K04501]
- Rho1 (127291534): Ras homolog gene family, member A [K04513]
- 127279795: rho-associated protein kinase 1 [K04514; EC 2.7.11.39]
- sog (127290076): chordin [K04657]
- wit (127283392): uncharacterized protein LOC127283392 [K04671; EC 2.7.11.30]
- babo (127276906): TGF-beta receptor type-1 isoform X1 [K04674; EC 2.7.11.30]
- sax (127278400): activin receptor type-1-like [K04675; EC 2.7.11.30]
- Mad (127278050): mothers against decapentaplegic homolog 1 [K04676]
- Dad (127278946): mothers against decapentaplegic homolog 6 [K04677]
- Smurf (127287647): E3 ubiquitin-protein ligase SMURF2 [K04678; EC 2.3.2.26]
- 127288248: retinoblastoma-like protein 1 isoform X1 [K04681]
- 127290056: transcription factor E2F4-like isoform X1 [K04682]
- Dp (127280595): transcription factor Dp-1 [K04683]
- S6k (127281019): ribosomal protein S6 kinase beta-1 [K04688; EC 2.7.11.1]
- 127290636: ribosomal protein S6 kinase beta-1-like [K04688; EC 2.7.11.1]
- HDAC1 (127286119): histone deacetylase HDAC1 [K06067; EC 3.5.1.98]
- 127286693: histone deacetylase HDAC1-like [K06067; EC 3.5.1.98]
- fra (127277773): neogenin [K06766]
- Sin3A (127291695): paired amphipathic helix protein Sin3a isoform X1 [K11644]
- 127288813: bone morphogenetic protein receptor type-1B-like [K13578; EC 2.7.11.30]
- tkv (127290645): bone morphogenetic protein receptor type-1B-like [K13578; EC 2.7.11.30]
- put (127284073): activin receptor type-2B [K13596; EC 2.7.11.30]
- gbb (127277735): protein 60A-like [K16621]
- 127283065: protein 60A-like [K16621]
- 127285880: mothers against decapentaplegic homolog 9 [K16791]
- 127280459: homeobox protein TGIF2-like isoform X1 [K19383]
- 127284609: bone morphogenetic protein 2 [K21283]
- Smox (127290283): mothers against decapentaplegic homolog 3 [K23605]
- 127283053: Ski oncogene [K26503]

Name of this pathway: TGF-beta signaling pathway - Leptopilina boulardi
KEGG pathway lbd04350
Class: Environmental Information Processing > Signal transduction
